L-histidine biosynthesis in Affinibrenneria salicis

Class: Amino-acid biosynthesis. Proteins placed by automatic annotation (unreviewed entries).

Sub-pathway: L-histidine from 5-phospho-alpha-D-ribose 1-diphosphate
Step 1 of 9: ATP phosphoribosyltransferase (EC 2.4.2.17). Genes: hisG (FJU30_07640, A0A5J5G2P9)
  1-(5-phospho-beta-D-ribosyl)-ATP + diphosphate = 5-phospho-alpha-D-ribose 1-diphosphate + ATP [RHEA:18473]
Step 3 of 9: phosphoribosyl-AMP cyclohydrolase (EC 3.5.4.19); phosphoribosyl-ATP diphosphatase (EC 3.6.1.31). Genes: hisI (FJU30_07605, A0A5J5G2W7)
  1-(5-phospho-beta-D-ribosyl)-5'-AMP + H2O = 1-(5-phospho-beta-D-ribosyl)-5-[(5-phospho-beta-D-ribosylamino)methylideneamino]imidazole-4-carboxamide [RHEA:20049]
  1-(5-phospho-beta-D-ribosyl)-ATP + H2O = 1-(5-phospho-beta-D-ribosyl)-5'-AMP + diphosphate + H(+) [RHEA:22828]
Step 4 of 9: 1-(5-phosphoribosyl)-5-[(5-phosphoribosylamino)methylideneamino]imidazole-4-carboxamide isomerase (EC 5.3.1.16). Genes: hisA (FJU30_07615, A0A5J5G4H8)
  1-(5-phospho-beta-D-ribosyl)-5-[(5-phospho-beta-D-ribosylamino)methylideneamino]imidazole-4-carboxamide = 5-[(5-phospho-1-deoxy-D-ribulos-1-ylimino)methylamino]-1-(5-phospho-beta-D-ribosyl)imidazole-4-carboxamide [RHEA:15469]
Step 5 of 9: imidazole glycerol-phosphate synthase (EC 4.3.2.10). Genes: hisF (FJU30_07610, A0A5J5G392)
  5-[(5-phospho-1-deoxy-D-ribulos-1-ylimino)methylamino]-1-(5-phospho-beta-D-ribosyl)imidazole-4-carboxamide + L-glutamine = D-erythro-1-(imidazol-4-yl)glycerol 3-phosphate + 5-amino-1-(5-phospho-beta-D-ribosyl)imidazole-4-carboxamide + L-glutamate + H(+) [RHEA:24793]
Step 5 of 9: imidazole glycerol-phosphate synthase (EC 4.3.2.10); glutaminase (EC 3.5.1.2). Genes: hisH (FJU30_07620, A0A5J5G2I9)
  5-[(5-phospho-1-deoxy-D-ribulos-1-ylimino)methylamino]-1-(5-phospho-beta-D-ribosyl)imidazole-4-carboxamide + L-glutamine = D-erythro-1-(imidazol-4-yl)glycerol 3-phosphate + 5-amino-1-(5-phospho-beta-D-ribosyl)imidazole-4-carboxamide + L-glutamate + H(+) [RHEA:24793]
  L-glutamine + H2O = L-glutamate + NH4(+) [RHEA:15889]
Step 6 of 9: imidazoleglycerol-phosphate dehydratase (EC 4.2.1.19); histidinol-phosphatase (EC 3.1.3.15). Genes: hisB (FJU30_07625, A0A5J5G2U4)
  D-erythro-1-(imidazol-4-yl)glycerol 3-phosphate = 3-(imidazol-4-yl)-2-oxopropyl phosphate + H2O [RHEA:11040]
  L-histidinol phosphate + H2O = L-histidinol + phosphate [RHEA:14465]
Step 7 of 9: histidinol-phosphate transaminase (EC 2.6.1.9). Genes: hisC (FJU30_07630, A0A5J5G2J1)
  L-histidinol phosphate + 2-oxoglutarate = 3-(imidazol-4-yl)-2-oxopropyl phosphate + L-glutamate [RHEA:23744]
Step 9 of 9: histidinol dehydrogenase (EC 1.1.1.23). Genes: hisD (FJU30_07635, A0A5J5G2M9)
  L-histidinol + 2 NAD(+) + H2O = L-histidine + 2 NADH + 3 H(+) [RHEA:20641]
